Pinene, camphor and geraniol degradation - Alcaligenes aquatilis
KEGG pathway aaqu00907
Organism: Alcaligenes aquatilis (Prokaryotes > Bacteria > Betaproteobacteria > Alcaligenes)
Genes are placed on KEGG's reference pathway by orthology. The organism may not use every step.
Only part of this genome's gene assignments is listed here.
Class: Metabolism > Metabolism of terpenoids and polyketides

Reactions:
  3-Hydroxy-3-(4-methylpent-3-en-1-yl)glutaryl-CoA => 7-Methyl-3-oxo-6-octenoyl-CoA. 3-Hydroxy-3-(4-methylpent-3-en-1-yl)glutaryl-CoA <=> 7-Methyl-3-oxo-6-octenoyl-CoA + Acetate (R08090, EC 4.1.3.4). Catalysed by hydroxymethylglutaryl-CoA lyase: D3M96_00995.
  7-Methyl-3-oxo-6-octenoyl-CoA => 5-Methylhex-4-enoyl-CoA. 7-Methyl-3-oxo-6-octenoyl-CoA + CoA <=> 5-Methylhex-4-enoyl-CoA + Acetyl-CoA (R08091, EC 2.3.1.16). Catalysed by acetyl-CoA acyltransferase: D3M96_18325.
  (2E)-5-Methylhexa-2,4-dienoyl-CoA => 3-Hydroxy-5-methylhex-4-enoyl-CoA. (2E)-5-Methylhexa-2,4-dienoyl-CoA + H2O <=> 3-Hydroxy-5-methylhex-4-enoyl-CoA (R08093, EC 4.2.1.17). Catalysed by enoyl-CoA hydratase: D3M96_17810; 3-hydroxyacyl-CoA dehydrogenase / enoyl-CoA hydratase / 3-hydroxybutyryl-CoA epimerase: D3M96_19410.
  3-Hydroxy-5-methylhex-4-enoyl-CoA => 5-Methyl-3-oxo-4-hexenoyl-CoA. 3-Hydroxy-5-methylhex-4-enoyl-CoA + NAD+ <=> 5-Methyl-3-oxo-4-hexenoyl-CoA + NADH + H+ (R08094, EC 1.1.1.35). Catalysed by 3-hydroxyacyl-CoA dehydrogenase / enoyl-CoA hydratase / 3-hydroxybutyryl-CoA epimerase: D3M96_19410.
  5-Methyl-3-oxo-4-hexenoyl-CoA => 3-Methylcrotonyl-CoA. 5-Methyl-3-oxo-4-hexenoyl-CoA + CoA <=> 3-Methylcrotonyl-CoA + Acetyl-CoA (R08095, EC 2.3.1.16). Catalysed by acetyl-CoA acyltransferase: D3M96_18325.
  cis-2-Methyl-5-isopropylhexa-2,5-dienoyl-CoA => 3-Hydroxy-2,6-dimethyl-5-methylene-heptanoyl-CoA. cis-2-Methyl-5-isopropylhexa-2,5-dienoyl-CoA + H2O <=> 3-Hydroxy-2,6-dimethyl-5-methylene-heptanoyl-CoA (R06411, EC 4.2.1.17). Catalysed by enoyl-CoA hydratase: D3M96_17810; 3-hydroxyacyl-CoA dehydrogenase / enoyl-CoA hydratase / 3-hydroxybutyryl-CoA epimerase: D3M96_19410.
  trans-2-Methyl-5-isopropylhexa-2,5-dienoyl-CoA => 3-Hydroxy-2,6-dimethyl-5-methylene-heptanoyl-CoA. trans-2-Methyl-5-isopropylhexa-2,5-dienoyl-CoA + H2O <=> 3-Hydroxy-2,6-dimethyl-5-methylene-heptanoyl-CoA (R06412, EC 4.2.1.17). Catalysed by enoyl-CoA hydratase: D3M96_17810; 3-hydroxyacyl-CoA dehydrogenase / enoyl-CoA hydratase / 3-hydroxybutyryl-CoA epimerase: D3M96_19410.
